Pathway: Pyruvate metabolism - Roseateles amylovorans
KEGG pathway roi00620
Organism: Roseateles amylovorans (Prokaryotes > Bacteria > Betaproteobacteria > Roseateles)
Genes are placed on KEGG's reference pathway by orthology. The organism may not use every step.
Class: Metabolism > Carbohydrate metabolism

Pyruvate oxidation, pyruvate => acetyl-CoA (module M00307, complete in this genome)
(1) Pyruvate + Thiamin diphosphate => 2-(alpha-Hydroxyethyl)thiamine diphosphate. Pyruvate + Thiamin diphosphate <=> 2-(alpha-Hydroxyethyl)thiamine diphosphate + CO2 (R00014, EC 1.2.4.1). Catalysed by pyruvate dehydrogenase E1 component: aceE (N4261_19970).
(2) 2-(alpha-Hydroxyethyl)thiamine diphosphate + Enzyme N6-(lipoyl)lysine <=> [Dihydrolipoyllysine-residue acetyltransferase] S-acetyldihydrolipoyllysine + Thiamin diphosphate (R03270, EC 1.2.4.1). Catalysed by pyruvate dehydrogenase E1 component: aceE.
(3) [Dihydrolipoyllysine-residue acetyltransferase] S-acetyldihydrolipoyllysine <=> Acetyl-CoA + Enzyme N6-(dihydrolipoyl)lysine. Acetyl-CoA + Enzyme N6-(dihydrolipoyl)lysine <=> CoA + [Dihydrolipoyllysine-residue acetyltransferase] S-acetyldihydrolipoyllysine (R02569, EC 2.3.1.12). Catalysed by pyruvate dehydrogenase E2 component (dihydrolipoyllysine-residue acetyltransferase): aceF (N4261_19965).
  Alternative to steps 1-3: Pyruvate => Acetyl-CoA. Pyruvate + CoA + NAD+ <=> Acetyl-CoA + CO2 + NADH + H+ (R00209, EC 1.2.1.104). Catalysed by pyruvate dehydrogenase E1 component: aceE; dihydrolipoyl dehydrogenase: lpdA (N4261_18940), lpdA (N4261_19960); pyruvate dehydrogenase E2 component (dihydrolipoyllysine-residue acetyltransferase): aceF.
(4) Enzyme N6-(dihydrolipoyl)lysine <=> Enzyme N6-(lipoyl)lysine. Enzyme N6-(dihydrolipoyl)lysine + NAD+ <=> Enzyme N6-(lipoyl)lysine + NADH + H+ (R07618, EC 1.8.1.4). Catalysed by dihydrolipoyl dehydrogenase: lpdA.

Phosphate acetyltransferase-acetate kinase pathway, acetyl-CoA => acetate (module M00579, complete in this genome)
(1) Acetyl-CoA <=> Acetyl phosphate. Acetyl-CoA + Orthophosphate <=> CoA + Acetyl phosphate (R00230, EC 2.3.1.8). Catalysed by phosphate acetyltransferase: N4261_00755.
(2) Acetyl phosphate <=> Acetate. ATP + Acetate <=> ADP + Acetyl phosphate (R00315, EC 2.7.2.1). Catalysed by acetate kinase: N4261_00750.

CAM (Crassulacean acid metabolism), dark (module M00168, complete in this genome)
(1) Phosphoenolpyruvate + CO2 => Oxaloacetate. Orthophosphate + Oxaloacetate <=> H2O + Phosphoenolpyruvate + CO2 (R00345, EC 4.1.1.31). Catalysed by phosphoenolpyruvate carboxylase: ppc (N4261_18400).
(2) Oxaloacetate <=> (S)-Malate. (S)-Malate + NAD+ <=> Oxaloacetate + NADH + H+ (R00342, EC 1.1.1.37). Catalysed by malate dehydrogenase: N4261_10075.

Further reactions
  (S)-Malate <=> Pyruvate + CO2. (S)-Malate + NADP+ <=> Pyruvate + CO2 + NADPH + H+ (R00216, EC 1.1.1.40). Catalysed by malate dehydrogenase (oxaloacetate-decarboxylating)(NADP+): N4261_03340, N4261_24560.
  Pyruvate <=> Phosphoenolpyruvate. ATP + Pyruvate + H2O <=> AMP + Phosphoenolpyruvate + Orthophosphate (R00199, EC 2.7.9.2). Catalysed by pyruvate, water dikinase: ppsA (N4261_18695).
  Phosphoenolpyruvate => Pyruvate. ATP + Pyruvate <=> ADP + Phosphoenolpyruvate (R00200, EC 2.7.1.40). Catalysed by pyruvate kinase: pyk (N4261_03345).
  Acetate <=> Acetyl adenylate. ATP + Acetate <=> Diphosphate + Acetyl adenylate (R00316, EC 6.2.1.1). Catalysed by acetyl-CoA synthetase: N4261_06895, acs (N4261_09695).
  Acetyl adenylate <=> Acetyl-CoA. Acetyl adenylate + CoA <=> AMP + Acetyl-CoA (R00236, EC 6.2.1.1). Catalysed by acetyl-CoA synthetase: N4261_06895, acs.
  Acetyl-CoA => Acetoacetyl-CoA. 2 Acetyl-CoA <=> CoA + Acetoacetyl-CoA (R00238, EC 2.3.1.16, 2.3.1.9). Catalysed by acetyl-CoA C-acetyltransferase: N4261_04825, N4261_19595, N4261_19910.
  Acetyl-CoA => (S)-Malate. (S)-Malate + CoA <=> Acetyl-CoA + H2O + Glyoxylate (R00472, EC 2.3.3.9). Catalysed by malate synthase: N4261_24695.
  Acetyl-CoA => Malonyl-CoA. ATP + Acetyl-CoA + HCO3- <=> ADP + Orthophosphate + Malonyl-CoA (R00742, EC 6.4.1.2). Catalysed by acetyl-CoA carboxylase, biotin carboxylase subunit: accC (N4261_22570); acetyl-CoA carboxylase carboxyl transferase subunit alpha: N4261_09390; acetyl-CoA carboxylase carboxyl transferase subunit beta: accD (N4261_10335); acetyl-CoA carboxylase biotin carboxyl carrier protein: accB (N4261_22565).
  Acetyl-CoA => alpha-Isopropylmalate. alpha-Isopropylmalate + CoA <=> Acetyl-CoA + 3-Methyl-2-oxobutanoic acid + H2O (R01213, EC 2.3.3.13). Catalysed by 2-isopropylmalate synthase: N4261_19130, leuA (N4261_19135).
  (R)-Lactate => Pyruvate. (R)-Lactate + 2 Ferricytochrome c <=> Pyruvate + 2 Ferrocytochrome c + 2 H+ (R00197, EC 1.1.2.4). Catalysed by D-lactate dehydrogenase (cytochrome): N4261_00505.
  (R)-Lactate <=> Pyruvate. (R)-Lactate + NAD+ <=> Pyruvate + NADH + H+ (R00704, EC 1.1.1.28). Catalysed by D-lactate dehydrogenase: N4261_02820.
  Phosphoenolpyruvate => Pyruvate. Nucleoside triphosphate + Pyruvate <=> NDP + Phosphoenolpyruvate (R02320, EC 2.7.1.40). Catalysed by pyruvate kinase: pyk.
  Oxaloacetate <=> Phosphoenolpyruvate. GTP + Oxaloacetate <=> GDP + Phosphoenolpyruvate + CO2 (R00431, EC 4.1.1.32). Catalysed by phosphoenolpyruvate carboxykinase (GTP): N4261_01285.
  Oxaloacetate <=> Phosphoenolpyruvate. ITP + Oxaloacetate <=> IDP + Phosphoenolpyruvate + CO2 (R00726, EC 4.1.1.32). Catalysed by phosphoenolpyruvate carboxykinase (GTP): N4261_01285.
  (S)-Malate <=> Fumarate. (S)-Malate <=> Fumarate + H2O (R01082, EC 4.2.1.2). Catalysed by fumarate hydratase, class I: N4261_09650; fumarate hydratase, class II: N4261_04865.
  (S)-Lactate => Pyruvate. (S)-Lactate + 2 Ferricytochrome c <=> Pyruvate + 2 Ferrocytochrome c + 2 H+ (R00196, EC 1.1.2.3). Catalysed by L-lactate dehydrogenase (cytochrome): N4261_18445.
  Ethanol <=> Acetaldehyde. Ethanol + NADP+ <=> Acetaldehyde + NADPH + H+ (R00746, EC 1.1.1.2). Catalysed by alcohol/geraniol dehydrogenase (NADP+): N4261_09640.
  Acetaldehyde <=> Acetyl-CoA. Acetaldehyde + CoA + NAD+ <=> Acetyl-CoA + NADH + H+ (R00228, EC 1.2.1.10). Catalysed by acetaldehyde dehydrogenase: N4261_21130.
  Acetaldehyde <=> Acetate. Acetaldehyde + NADP+ + H2O <=> Acetate + NADPH + H+ (R00711, EC 1.2.1.-). Catalysed by aldehyde dehydrogenase: N4261_22645.
  Ethanol <=> Acetaldehyde. Ethanol + NAD+ <=> Acetaldehyde + NADH + H+ (R00754, EC 1.1.1.1). Catalysed by S-(hydroxymethyl)glutathione dehydrogenase / alcohol dehydrogenase: N4261_13240; alcohol dehydrogenase, propanol-preferring: N4261_14915.
  (R)-S-Lactoylglutathione => (R)-Lactate. (R)-S-Lactoylglutathione + H2O <=> Glutathione + (R)-Lactate (R01736, EC 3.1.2.6). Catalysed by hydroxyacylglutathione hydrolase: gloB (N4261_18485), N4261_25435.
  (R)-S-Lactoylglutathione <=> Methylglyoxal. (R)-S-Lactoylglutathione <=> Glutathione + Methylglyoxal (R02530, EC 4.4.1.5). Catalysed by lactoylglutathione lyase: N4261_10255, N4261_24430.

Other genes on the map
  N4261_06025: D-glycerate dehydrogenase [K00090; EC 1.1.1.79, 1.1.1.81, 1.1.1.215]

Compounds on the reference map, across all species
Pyruvate; Acetyl-CoA; Acetate; Oxaloacetate; Succinate; Formate; Thiamin diphosphate; Phosphoenolpyruvate; Malonyl-CoA; Acetaldehyde; Fumarate; (S)-Malate; (S)-Lactate; Acetyl phosphate; (R)-Lactate; Acetoacetyl-CoA; (S)-Lactaldehyde; Ethanol; Methylglyoxal; (R)-Lactaldehyde; (R)-2-Hydroxybutane-1,2,4-tricarboxylate; (R)-2-Ethylmalate; alpha-Isopropylmalate; Acetylenedicarboxylate; (R)-S-Lactoylglutathione; 2-Hydroxyethylenedicarboxylate; 2-(alpha-Hydroxyethyl)thiamine diphosphate; Acetyl adenylate; 2-Propylmalate; Enzyme N6-(lipoyl)lysine; Enzyme N6-(dihydrolipoyl)lysine; [Dihydrolipoyllysine-residue acetyltransferase] S-acetyldihydrolipoyllysine

Modules complete in this genome
  Phosphate acetyltransferase-acetate kinase pathway, acetyl-CoA => acetate (M00579)
  CAM (Crassulacean acid metabolism), dark (M00168)
  Pyruvate oxidation, pyruvate => acetyl-CoA (M00307)

Related pathways
  Glycolysis / Gluconeogenesis; Citrate cycle (TCA cycle); Fatty acid biosynthesis; Alanine, aspartate and glutamate metabolism; Glycine, serine and threonine metabolism; Valine, leucine and isoleucine biosynthesis; Lysine biosynthesis; Glyoxylate and dicarboxylate metabolism; Propanoate metabolism; Butanoate metabolism; Nicotinate and nicotinamide metabolism
